# Bfsp1
Organism: Mus musculus (translated from human by orthology)
Identifier: A2AMT1
Protein name: Filensin

Regulation collected from pathway and interaction resources:
Ar (Androgen receptor) regulates transcription of Bfsp1 [HTRIdb; PMID 20610535]
Foxp3 (Forkhead box protein P3) regulates transcription of Bfsp1 [HTRIdb; PMID 20554955]
Binding partners, no direction known: Bfsp1 [HINT, HPRD; PMID 36949045, 7615661, 7781747, 9628810]; Bfsp2 [HINT, HPRD, HuRI; PMID 33961781, 7504675]; Krt27 [HINT, HuRI; PMID 33961781]; Nup62 [HuRI, InnateDB; PMID 25416956]; Zwint [HINT, HuRI; PMID 33961781]